Glutathione metabolism in Luteibacter rhizovicinus DSM 16549

Class: Sulfur metabolism. Proteins placed by automatic annotation (unreviewed entries).

Member: glutathione gamma-glutamate hydrolase (EC 3.4.19.13); gamma-glutamyltransferase (EC 2.3.2.2). Genes: BJI69_02135 (A0A0G9HDM8)
  an S-substituted glutathione + H2O = an S-substituted L-cysteinylglycine + L-glutamate [RHEA:59468]
  an N-terminal (5-L-glutamyl)-[peptide] + an alpha-amino acid = 5-L-glutamyl amino acid + an N-terminal L-alpha-aminoacyl-[peptide] [RHEA:23904]
  glutathione + H2O = L-cysteinylglycine + L-glutamate [RHEA:28807]
